A KEGG organism pathway
Organism: Saccharomonospora xinjiangensis (Prokaryotes > Bacteria > Actinomycetota > Saccharomonospora)
Genes are placed on KEGG's reference pathway by orthology. The organism may not use every step.

Reactions
- OPC8-CoA => trans-2-Enoyl-OPC8-CoA. OPC8-CoA + FAD <=> trans-2-Enoyl-OPC8-CoA + FADH2 (R07888, EC 1.3.3.6). Catalysed by acyl-CoA oxidase: acrC3 (EYD13_17575).
- 3-Oxo-OPC8-CoA => OPC6-CoA. OPC6-CoA + Acetyl-CoA <=> CoA + 3-Oxo-OPC8-CoA (R07891, EC 2.3.1.16). Catalysed by acetyl-CoA acyltransferase: fadA1 (EYD13_12070).
- OPC6-CoA => trans-2-Enoyl-OPC6-CoA. OPC6-CoA + FAD <=> trans-2-Enoyl-OPC6-CoA + FADH2 (R07892, EC 1.3.3.6). Catalysed by acyl-CoA oxidase: acrC3.
- 3-Oxo-OPC6-CoA => OPC4-CoA. OPC4-CoA + Acetyl-CoA <=> CoA + 3-Oxo-OPC6-CoA (R07895, EC 2.3.1.16). Catalysed by acetyl-CoA acyltransferase: fadA1.
- OPC4-CoA => trans-2-Enoyl-OPC4-CoA. OPC4-CoA + FAD <=> trans-2-Enoyl-OPC4-CoA + FADH2 (R07896, EC 1.3.3.6). Catalysed by acyl-CoA oxidase: acrC3.
- 3-Oxo-OPC4-CoA => (+)-7-Isojasmonic acid CoA. (+)-7-Isojasmonic acid CoA + Acetyl-CoA <=> CoA + 3-Oxo-OPC4-CoA (R07899, EC 2.3.1.16). Catalysed by acetyl-CoA acyltransferase: fadA1.

The pathway described above: alpha-Linolenic acid metabolism - Saccharomonospora xinjiangensis
KEGG pathway sacc00592
Class: Metabolism > Lipid metabolism
